MapMan bin: development > unspecified
Species: Eucalyptus grandis
Database: MapMan bin assignment (MapMan 3, Phytozome 201)
Identifier: 33.99
Parent bin: development

Genes assigned to this bin (586):
EUGRSUZ_A00357, EUGRSUZ_A00359, EUGRSUZ_A00362, EUGRSUZ_A00369, EUGRSUZ_A00371, EUGRSUZ_A00435, EUGRSUZ_A00751, EUGRSUZ_A01784, EUGRSUZ_B00063, EUGRSUZ_B00078, EUGRSUZ_B00324, EUGRSUZ_B00362, EUGRSUZ_B00363, EUGRSUZ_B01222, EUGRSUZ_B01223, EUGRSUZ_B02525, EUGRSUZ_B02613, EUGRSUZ_B03244, EUGRSUZ_B03946, EUGRSUZ_C00217, EUGRSUZ_C00300, EUGRSUZ_C00504, EUGRSUZ_C00536, EUGRSUZ_C01343, EUGRSUZ_C01361,
EUGRSUZ_C01368, EUGRSUZ_C01404, EUGRSUZ_C01409, EUGRSUZ_C01415, EUGRSUZ_C01417, EUGRSUZ_C01427, EUGRSUZ_C01431, EUGRSUZ_C02838, EUGRSUZ_C03255, EUGRSUZ_C03901, EUGRSUZ_D00482, EUGRSUZ_D01854, EUGRSUZ_D01855, EUGRSUZ_D02027, EUGRSUZ_D02156, EUGRSUZ_D02279, EUGRSUZ_E00198, EUGRSUZ_E00294, EUGRSUZ_E00542, EUGRSUZ_E00551, EUGRSUZ_E02731, EUGRSUZ_E02738, EUGRSUZ_E04228, EUGRSUZ_F00221, EUGRSUZ_F01212,
EUGRSUZ_F01535, EUGRSUZ_F01537, EUGRSUZ_F01539, EUGRSUZ_F01609, EUGRSUZ_F02528, EUGRSUZ_F04269, EUGRSUZ_F04274, EUGRSUZ_F04341, EUGRSUZ_G00610, EUGRSUZ_G00636, EUGRSUZ_G00742, EUGRSUZ_G01007, EUGRSUZ_G01075, EUGRSUZ_G01077, EUGRSUZ_G01081, EUGRSUZ_G01082, EUGRSUZ_G01083, EUGRSUZ_G01548, EUGRSUZ_G01550, EUGRSUZ_G01551, EUGRSUZ_G02749, EUGRSUZ_G02754, EUGRSUZ_G02761, EUGRSUZ_G02881, EUGRSUZ_G02886,
EUGRSUZ_H00801, EUGRSUZ_H00826, EUGRSUZ_H01637, EUGRSUZ_H02668, EUGRSUZ_H03387, EUGRSUZ_I00058, EUGRSUZ_I00075, EUGRSUZ_I00098, EUGRSUZ_I00102, EUGRSUZ_I00191, EUGRSUZ_I00193, EUGRSUZ_I00256, EUGRSUZ_I00257, EUGRSUZ_I00364, EUGRSUZ_I00835, EUGRSUZ_I00845, EUGRSUZ_I01055, EUGRSUZ_I01181, EUGRSUZ_I01673, EUGRSUZ_I01841, EUGRSUZ_I01843, EUGRSUZ_I02184, EUGRSUZ_I02336, EUGRSUZ_I02354, EUGRSUZ_I02451,
EUGRSUZ_I02578, EUGRSUZ_I02705, EUGRSUZ_J00144, EUGRSUZ_J00151, EUGRSUZ_J00521, EUGRSUZ_J02753, EUGRSUZ_K00024, EUGRSUZ_K01257, EUGRSUZ_K02673, EUGRSUZ_K02674, EUGRSUZ_K02678, EUGRSUZ_K02683, EUGRSUZ_K02688, EUGRSUZ_K02694, EUGRSUZ_K02696, EUGRSUZ_K02903, EUGRSUZ_K03166, EUGRSUZ_K03168, EUGRSUZ_K03191, EUGRSUZ_K03395, EUGRSUZ_L00293, EUGRSUZ_L00403, EUGRSUZ_L00875, EUGRSUZ_L01015, EUGRSUZ_L01018,
EUGRSUZ_L01054, EUGRSUZ_L01432, EUGRSUZ_L01515, EUGRSUZ_L01666, EUGRSUZ_L01924, EUGRSUZ_L01925, EUGRSUZ_L01996, EUGRSUZ_L02049, EUGRSUZ_L02182, EUGRSUZ_L02201, EUGRSUZ_L02202, EUGRSUZ_L02501, EUGRSUZ_L02525, EUGRSUZ_L02615, EUGRSUZ_L02674, EUGRSUZ_L02683, EUGRSUZ_L02695, EUGRSUZ_L02867, EUGRSUZ_L03204, EUGRSUZ_L03347, EUGRSUZ_L03379, EUGRSUZ_L03546, EUGRSUZ_L03581, EUGRSUZ_L03664, LOC104414368,
LOC104414398, LOC104414449, LOC104414450, LOC104414641, LOC104414720, LOC104414756, LOC104414788, LOC104415163, LOC104415177, LOC104415199, LOC104415228, LOC104415611, LOC104415615, LOC104415616, LOC104415645, LOC104415691, LOC104415955, LOC104415985, LOC104416482, LOC104416487, LOC104416489, LOC104416784, LOC104417069, LOC104417076, LOC104417577,
LOC104417733, LOC104417734, LOC104417737, LOC104417811, LOC104418022, LOC104418024, LOC104418026, LOC104418027, LOC104418028, LOC104418050, LOC104418052, LOC104418056, LOC104418057, LOC104418110, LOC104418129, LOC104418160, LOC104418161, LOC104418163, LOC104418219, LOC104418367, LOC104418429, LOC104418927, LOC104418928, LOC104418934, LOC104418945,
LOC104419010, LOC104419156, LOC104419294, LOC104419295, LOC104419298, LOC104419299, LOC104419304, LOC104419360, LOC104419371, LOC104419438, LOC104419604, LOC104419673, LOC104419843, LOC104419933, LOC104419936, LOC104419937, LOC104419939, LOC104419943, LOC104419944, LOC104419958, LOC104419981, LOC104420205, LOC104420300, LOC104420303, LOC104420657,
LOC104421007, LOC104421008, LOC104421010, LOC104421012, LOC104421013, LOC104421018, LOC104421020, LOC104421259, LOC104421317, LOC104421323, LOC104421335, LOC104421487, LOC104421675, LOC104421676, LOC104421755, LOC104421790, LOC104422029, LOC104422131, LOC104422151, LOC104422158, LOC104422332, LOC104422597, LOC104422631, LOC104422651, LOC104422769,
LOC104422911, LOC104423025, LOC104423181, LOC104423204, LOC104423420, LOC104423421, LOC104423422, LOC104423423, LOC104423424, LOC104423425, LOC104423426, LOC104423427, LOC104423428, LOC104423429, LOC104423430, LOC104423472, LOC104423533, LOC104423646, LOC104423810, LOC104423893, LOC104423895, LOC104424710, LOC104424712, LOC104424723, LOC104424951,
LOC104425034, LOC104425055, LOC104425090, LOC104425102, LOC104425241, LOC104425242, LOC104425333, LOC104425360, LOC104425361, LOC104425583, LOC104425751, LOC104425769, LOC104425790, LOC104425828, LOC104425864, LOC104426112, LOC104426113, LOC104426118, LOC104426131, LOC104426318, LOC104426321, LOC104426497, LOC104426516, LOC104426665, LOC104426708,
LOC104426880, LOC104427346, LOC104427638, LOC104427772, LOC104427773, LOC104427778, LOC104427904, LOC104427949, LOC104428078, LOC104428298, LOC104428299, LOC104428342, LOC104428433, LOC104428577, LOC104428844, LOC104429153, LOC104429640, LOC104429641, LOC104429642, LOC104429796, LOC104429798, LOC104429799, LOC104429923, LOC104430056, LOC104430116,
LOC104430260, LOC104430414, LOC104430482, LOC104430751, LOC104432281, LOC104432296, LOC104432711, LOC104432724, LOC104432808, LOC104432894, LOC104432897, LOC104432907, LOC104432908, LOC104432909, LOC104432916, LOC104432917, LOC104433120, LOC104433426, LOC104433441, LOC104433563, LOC104433712, LOC104433759, LOC104433955, LOC104433990, LOC104433999,
LOC104434047, LOC104434066, LOC104434207, LOC104434295, LOC104434306, LOC104434382, LOC104434564, LOC104434876, LOC104435381, LOC104435388, LOC104435640, LOC104435695, LOC104435740, LOC104435754, LOC104436112, LOC104436297, LOC104436393, LOC104436428, LOC104436496, LOC104436544, LOC104436568, LOC104436592, LOC104436621, LOC104436720, LOC104436935,
LOC104437093, LOC104437229, LOC104437247, LOC104437479, LOC104437726, LOC104437741, LOC104438012, LOC104438049, LOC104438075, LOC104438310, LOC104438451, LOC104438480, LOC104438993, LOC104439157, LOC104439203, LOC104439218, LOC104439293, LOC104439301, LOC104439313, LOC104439683, LOC104440351, LOC104440835, LOC104440947, LOC104440984, LOC104440987,
LOC104440988, LOC104441049, LOC104441192, LOC104441232, LOC104441439, LOC104441605, LOC104441712, LOC104441724, LOC104441919, LOC104441920, LOC104441921, LOC104441977, LOC104442007, LOC104442020, LOC104442240, LOC104442273, LOC104442294, LOC104442301, LOC104442303, LOC104442360, LOC104442593, LOC104442637, LOC104442639, LOC104442933, LOC104443093,
LOC104443358, LOC104443481, LOC104443482, LOC104443567, LOC104443575, LOC104443595, LOC104443684, LOC104443760, LOC104443769, LOC104443788, LOC104443974, LOC104444108, LOC104444143, LOC104444181, LOC104444411, LOC104444412, LOC104444493, LOC104444494, LOC104444528, LOC104444547, LOC104444797, LOC104445234, LOC104445405, LOC104445484, LOC104445922,
LOC104446000, LOC104446060, LOC104446931, LOC104447476, LOC104447500, LOC104447510, LOC104447521, LOC104447731, LOC104447829, LOC104448072, LOC104448414, LOC104448415, LOC104448525, LOC104448611, LOC104448662, LOC104448727, LOC104448728, LOC104448797, LOC104448977, LOC104449088, LOC104449254, LOC104449412, LOC104449458, LOC104449477, LOC104449523,
LOC104449533, LOC104449580, LOC104449597, LOC104449606, LOC104449652, LOC104449658, LOC104449662, LOC104449764, LOC104449772, LOC104449915, LOC104449951, LOC104450064, LOC104450291, LOC104450602, LOC104450606, LOC104450747, LOC104450882, LOC104450946, LOC104450947, LOC104451045, LOC104451522, LOC104451528, LOC104451620, LOC104451638, LOC104451848,
LOC104451967, LOC104451968, LOC104452138, LOC104452188, LOC104452218, LOC104452256, LOC104452258, LOC104452328, LOC104452329, LOC104452448, LOC104452640, LOC104452683, LOC104452955, LOC104452956, LOC104452959, LOC104452960, LOC104452963, LOC104452965, LOC104452966, LOC104452970, LOC104452982, LOC104453236, LOC104453257, LOC104453408, LOC104453476,
LOC104453819, LOC104453934, LOC104453951, LOC104453953, LOC104454064, LOC104454139, LOC104454206, LOC104454252, LOC104454277, LOC104454278, LOC104454362, LOC104454488, LOC104454541, LOC104455027, LOC104455029, LOC104455030, LOC104455036, LOC104455060, LOC104455582, LOC104455819, LOC104455846, LOC104456050, LOC104456431, LOC104456703, LOC104456862,
LOC108953809, LOC108954025, LOC108955344, LOC108955987, LOC108961078, LOC120288186, LOC120288271, LOC120293072, XM_030625087.1, XM_030625640.1, XM_030626094.1, XM_030626349.1, XM_030627925.1, XM_030629074.1, XM_030629092.1, XM_030629161.1, XM_030630877.1, XM_030631689.1, XM_030631885.1, XM_030632455.1, XM_030633015.1, XM_030634219.1, XM_030635562.1, XM_030636382.1, XM_030637512.1,
XM_030644521.1, XM_030645158.1, XM_030645552.1, XM_030645553.1, XM_030647324.1, XM_030647407.1, XM_030647790.1, XM_030650703.1, XM_030653915.1, XM_030654250.1, XM_030654304.1
